Organism: Dorea formicigenerans. Proteins placed by automatic annotation (unreviewed entries).

Sub-pathway: glycine from L-serine
Step 1 of 1: glycine hydroxymethyltransferase (EC 2.1.2.1). Genes: glyA (DXB12_13970, A0A3E5GQ56), glyA (DXB12_09855, A0A3E5GSS2)
  (6R)-5,10-methylene-5,6,7,8-tetrahydrofolate + glycine + H2O = (6S)-5,6,7,8-tetrahydrofolate + L-serine [RHEA:15481]

Pathway: glycine biosynthesis (amino-acid biosynthesis) in Dorea formicigenerans.
